Pathway: Biotin metabolism - Helicobacter gastrocanis
KEGG pathway hgs00780
Organism: Helicobacter gastrocanis (Prokaryotes > Bacteria > Campylobacterota > Helicobacter)
Genes are placed on KEGG's reference pathway by orthology. The organism may not use every step.
Only part of this genome's gene assignments is listed here.
Class: Metabolism > Metabolism of cofactors and vitamins

Biotin (vitamin H or vitamin B7) is the essential cofactor of biotin-dependent carboxylases, such as pyruvate carboxylase and acetyl-CoA carboxylase. Mammals cannot synthesize biotin, while in bacteria, fungi, and plants it is synthesized from pimelate thioester through different pathways. In E. coli and many organisms, pimelate thioester is derived from malonyl-ACP. The pathway starts with the methylation to malonyl-ACP methyl ester, followed by the fatty acid chain elongation cycle to form pimeloyl-ACP methyl ester, which is then demethylated to form pimeloyl-ACP. Pimeloyl-ACP is converted to biotin through the final four steps in the biotin bicyclic ring assembly, which are conserved among biotin-producing organisms. In B. subtilis, biotin is derived from pimeloyl-ACP formed by oxidative cleavage of long-chain acyl-ACPs. Some bacteria synthesize biotin from pimeloyl-CoA derived from pimelate. Biotin is covalently attached to biotin-dependent carboxylase by biotin protein ligase, also known as holocarboxylase synthase in mammals, to form an active holocarboxylase. After degradation of the biotinylated carboxylase into biocytin, it is further degraded by biotinidase to release free biotin, which is recycled in holocarboxylase synthesis. Biotin is catabolized by beta-oxidation of the valeric acid side chain or oxidation of sulfur in the heterocyclic ring.

Biotin biosynthesis, pimeloyl-ACP/CoA => biotin (module M00123, complete in this genome)
(1) Pimeloyl-[acyl-carrier protein] => 8-Amino-7-oxononanoate. Pimeloyl-[acyl-carrier protein] + L-Alanine <=> 8-Amino-7-oxononanoate + Acyl-carrier protein + CO2 (R10124, EC 2.3.1.47). Catalysed by 8-amino-7-oxononanoate synthase: bioF (NHP190003_09960).
(2) New starting compound: Pimeloyl-CoA => 8-Amino-7-oxononanoate. Pimeloyl-CoA + L-Alanine <=> 8-Amino-7-oxononanoate + CoA + CO2 (R03210, EC 2.3.1.47). Catalysed by 8-amino-7-oxononanoate synthase: bioF.
(3) 8-Amino-7-oxononanoate => 7,8-Diaminononanoate. Reaction R03231.
(4) 7,8-Diaminononanoate => Dethiobiotin. ATP + 7,8-Diaminononanoate + CO2 <=> ADP + Orthophosphate + Dethiobiotin (R03182, EC 6.3.3.3). Catalysed by dethiobiotin synthetase: bioD (NHP190003_02020).
(5) Dethiobiotin => Biotin. Dethiobiotin + Sulfur donor + 2 S-Adenosyl-L-methionine + 2 e- + 2 H+ <=> Biotin + 2 L-Methionine + 2 5'-Deoxyadenosine (R01078, EC 2.8.1.6). Catalysed by biotin synthase: bioB (NHP190003_01820).

Pimeloyl-ACP biosynthesis, BioC-BioH pathway, malonyl-ACP => pimeloyl-ACP (module M00572, partly present)
(1) Malonyl-[acyl-carrier protein] => Malonyl-[acp] methyl ester. S-Adenosyl-L-methionine + Malonyl-[acyl-carrier protein] <=> S-Adenosyl-L-homocysteine + Malonyl-[acp] methyl ester (R09543, EC 2.1.1.197). Catalysed by malonyl-CoA O-methyltransferase: bioC (NHP190003_00540).
(2) Malonyl-[acp] methyl ester => 3-Ketoglutaryl-[acp] methyl ester. Malonyl-[acp] methyl ester + Malonyl-[acyl-carrier protein] <=> 3-Ketoglutaryl-[acp] methyl ester + CO2 + Acyl-carrier protein (R10115, EC 2.3.1.179). Catalysed by 3-oxoacyl-[acyl-carrier-protein] synthase II: fabB (NHP190003_08150).
(3) 3-Ketoglutaryl-[acp] methyl ester => 3-Hydroxyglutaryl-[acp] methyl ester. 3-Ketoglutaryl-[acp] methyl ester + NADPH + H+ <=> 3-Hydroxyglutaryl-[acp] methyl ester + NADP+ (R10116, EC 1.1.1.100). Catalysed by 3-oxoacyl-[acyl-carrier protein] reductase: fabG (NHP190003_08130).
(4) 3-Hydroxyglutaryl-[acp] methyl ester => Enoylglutaryl-[acp] methyl ester. 3-Hydroxyglutaryl-[acp] methyl ester <=> Enoylglutaryl-[acp] methyl ester + H2O (R10117, EC 4.2.1.59). Catalysed by 3-hydroxyacyl-[acyl-carrier-protein] dehydratase: fabZ (NHP190003_11910).
(5) Enoylglutaryl-[acp] methyl ester => Glutaryl-[acp] methyl ester. Reaction R10118.
(6) Glutaryl-[acp] methyl ester => 3-Ketopimeloyl-[acp] methyl ester. Glutaryl-[acp] methyl ester + Malonyl-[acyl-carrier protein] <=> 3-Ketopimeloyl-[acp] methyl ester + CO2 + Acyl-carrier protein (R10119, EC 2.3.1.179). Catalysed by 3-oxoacyl-[acyl-carrier-protein] synthase II: fabB.
(7) 3-Ketopimeloyl-[acp] methyl ester => 3-Hydroxypimeloyl-[acp] methyl ester. 3-Ketopimeloyl-[acp] methyl ester + NADPH + H+ <=> 3-Hydroxypimeloyl-[acp] methyl ester + NADP+ (R10120, EC 1.1.1.100). Catalysed by 3-oxoacyl-[acyl-carrier protein] reductase: fabG.
(8) 3-Hydroxypimeloyl-[acp] methyl ester => Enoylpimeloyl-[acp] methyl ester. 3-Hydroxypimeloyl-[acp] methyl ester <=> Enoylpimeloyl-[acp] methyl ester + H2O (R10121, EC 4.2.1.59). Catalysed by 3-hydroxyacyl-[acyl-carrier-protein] dehydratase: fabZ.
(9) Enoylpimeloyl-[acp] methyl ester => Pimeloyl-[acyl-carrier protein] methyl ester. Reaction R10122.
(10) Pimeloyl-[acyl-carrier protein] methyl ester => Pimeloyl-[acyl-carrier protein]. Reaction R09725.

Further reactions
  8-Amino-7-(carboxyamino)nonanoate => Dethiobiotin. 8-Amino-7-(carboxyamino)nonanoate + ATP <=> Dethiobiotin + ADP + Orthophosphate (R12934, EC 6.3.3.3). Catalysed by dethiobiotin synthetase: bioD.
  Biotin => Biotinyl-5'-AMP. ATP + Biotin <=> Diphosphate + Biotinyl-5'-AMP (R01074, EC 6.3.4.15). Catalysed by BirA family transcriptional regulator, biotin operon repressor / biotin---[acetyl-CoA-carboxylase] ligase: birA (NHP190003_09000).
  Biotinyl-5'-AMP => Holo-[carboxylase]. Biotinyl-5'-AMP + Apo-[carboxylase] <=> AMP + Holo-[carboxylase] (R05145, EC 6.3.4.15). Catalysed by BirA family transcriptional regulator, biotin operon repressor / biotin---[acetyl-CoA-carboxylase] ligase: birA.

Modules complete in this genome
  Biotin biosynthesis, pimeloyl-ACP/CoA => biotin (M00123)
